Clusters of the STRING functional association network
Organism: Photobacterium phosphoreum

Glyoxalase/Bleomycin resistance protein/Dioxygenase superfamily, and Polysaccharide deacetylase: OBU45311.1, OBU39033.1, OBU39034.1, OBU39035.1, OBU39036.1
Mixed, incl. L-methylmalonyl-CoA metabolic process, and Redoxin: OBU47453.1, OBU47454.1, OBU47455.1, OBU40135.1, OBU40136.1
Mixed, incl. Carbon-nitrogen hydrolase, and ferredoxin-NAD(P) reductase activity: OBU45221.1, tdh, kbl, OBU37348.1, OBU47297.1
Mixed, incl. Glyoxalase/Bleomycin resistance protein/Dioxygenase superfamily: OBU39562.1, OBU39563.1, OBU39564.1, OBU39565.1, OBU39566.1
Mixed, incl. Transcriptional regulator MarR-type, conserved site, and Defense response to virus: OBU38941.1, OBU38942.1, OBU38943.1, OBU38944.1, OBU44377.1, OBU44378.1, OBU44379.1, OBU44380.1
Mixed, incl. Spermine catabolic process, and Siderophore biosynthesis protein domain: OBU47666.1, AYY26_01290, OBU47668.1, OBU47669.1, OBU40105.1, OBU40189.1, OBU40190.1, OBU37215.1, OBU37216.1, OBU37217.1
Siderophore biosynthesis protein domain, and Spermine catabolic process: OBU47666.1, AYY26_01290, OBU47668.1, OBU47669.1, OBU40105.1
Mixed, incl. Transition metal ion transport, and Response to zinc ion: OBU47719.1, OBU47525.1, AYY26_00490, OBU47707.1, rlpA, OBU42239.1, OBU42240.1, znuC, OBU42242.1, OBU40066.1, OBU40067.1, OBU40068.1, OBU40069.1, OBU40070.1, OBU40071.1, OBU40072.1, OBU40073.1, OBU40074.1, OBU40075.1, OBU40076.1, OBU40077.1, OBU40079.1, OBU40080.1, OBU40081.1, OBU40082.1, OBU40083.1, OBU40084.1, AYY26_10585, OBU47439.1, OBU47362.1, OBU47363.1, OBU47364.1, OBU46815.1, OBU46816.1, OBU45552.1, OBU45553.1, OBU42138.1
Mixed, incl. Response to zinc ion, and Zinc-uptake complex component A periplasmic: OBU47719.1, OBU47525.1, AYY26_00490, OBU42239.1, OBU42240.1, znuC, OBU42242.1, OBU40066.1, OBU40067.1, OBU40068.1, OBU40069.1, OBU40070.1, OBU40071.1, OBU40072.1, OBU40073.1, OBU40074.1, OBU40075.1, OBU40076.1, OBU40077.1, OBU40079.1, OBU40080.1, OBU40081.1, OBU40082.1, OBU40083.1, OBU40084.1, OBU47362.1, OBU47363.1, OBU47364.1, OBU46815.1, OBU46816.1
Mixed, incl. Response to zinc ion, and Zinc-uptake complex component A periplasmic: OBU47719.1, OBU47525.1, AYY26_00490, OBU42239.1, OBU42240.1, znuC, OBU42242.1, OBU40066.1, OBU40067.1, OBU40068.1, OBU40069.1, OBU40070.1, OBU40071.1, OBU40072.1, OBU40073.1, OBU40074.1, OBU47362.1, OBU47363.1, OBU47364.1
Response to zinc ion, and Zinc-uptake complex component A periplasmic: OBU47719.1, OBU47525.1, AYY26_00490, OBU47362.1, OBU47363.1, OBU47364.1
Mixed, incl. ABC-type zinc transporter activity, and ABC transporter, TroCD-like: OBU40066.1, OBU40067.1, OBU40068.1, OBU40069.1, OBU40071.1
Mixed, incl. Siderophore transport, and MotA/TolQ/ExbB proton channel family: OBU40075.1, OBU40076.1, OBU40077.1, OBU40079.1, OBU40080.1, OBU40081.1, OBU40082.1, OBU40083.1, OBU40084.1, OBU46815.1, OBU46816.1
MotA/TolQ/ExbB proton channel family, and Signal-anchor: OBU40079.1, OBU40080.1, OBU40081.1, OBU40082.1, OBU40083.1
Mixed, incl. Periplasmic binding protein, and Vitamin transport: OBU47671.1, OBU47672.1, btuD, btuC, AYY26_06535, OBU41307.1, hutZ, hutX, OBU41346.1, OBU41310.1, OBU41311.1, OBU41312.1, OBU41347.1, OBU41313.1, hmuV, potA, OBU38910.1, OBU38911.1, potD, OBU37261.1, btuF, OBU36216.1, OBU36252.1, OBU36253.1, OBU36298.1, OBU47227.1, AYY26_11310, OBU46831.1, OBU46832.1, OBU46833.1, thiQ, thiP, OBU46811.1, OBU45717.1, AYY26_16190, OBU43173.1
Mixed, incl. Periplasmic binding protein, and Iron coordination entity transport: OBU47671.1, OBU47672.1, btuD, btuC, AYY26_06535, OBU41307.1, hutZ, hutX, OBU41346.1, OBU41310.1, OBU41311.1, OBU41312.1, OBU41347.1, OBU41313.1, hmuV, btuF, OBU36216.1, OBU36252.1, OBU36253.1, OBU36298.1, OBU46831.1, OBU46832.1, OBU46833.1, OBU45717.1, AYY26_16190, OBU43173.1
Mixed, incl. Periplasmic binding protein, and Iron coordination entity transport: OBU47671.1, OBU47672.1, btuD, btuC, AYY26_06535, OBU41310.1, OBU41311.1, OBU41312.1, OBU41347.1, OBU41313.1, hmuV, btuF, OBU36252.1, OBU36253.1, OBU36298.1, OBU46831.1, OBU46832.1, OBU46833.1, OBU45717.1, AYY26_16190, OBU43173.1
Periplasmic binding protein, and ABC transporter, permease protein, BtuC-like: OBU47671.1, OBU47672.1, btuD, btuC, btuF, OBU36252.1, OBU36253.1, OBU36298.1, OBU46831.1, OBU46832.1, OBU46833.1, AYY26_16190, OBU43173.1
Iron import into cell, and Periplasmic binding protein: OBU47671.1, OBU47672.1, OBU46831.1, OBU46832.1, OBU46833.1, AYY26_16190
Mixed, incl. Energy transducer activity, and Biopolymer transport protein ExbD/TolR: OBU41310.1, OBU41311.1, OBU41312.1, OBU41347.1, OBU41313.1, hmuV
Ubiquinone metabolic process: ubiG, ubiA, ubiC, ubiX, ubiE, OBU45944.1, ubiB, OBU44619.1, OBU44634.1, ubiF, OBU43543.1, OBU41474.1
Mixed, incl. FMN-binding split barrel, and Solute:sodium symporter activity: OBU41307.1, hutZ, hutX, OBU41346.1, OBU36216.1
Organic cation transport, and Polyamine binding: potA, OBU38910.1, OBU38911.1, potD, OBU37261.1, OBU47227.1, AYY26_11310, thiQ, thiP, OBU46811.1
Polyamine transport, and ABC-type polyamine transporter activity: potA, OBU38910.1, OBU38911.1, potD, OBU37261.1
Ubiquinone metabolic process: ubiG, ubiE, OBU45944.1, ubiB, OBU44619.1, OBU44634.1, ubiF
Mixed, incl. Ferrous iron transmembrane transporter activity, and FeoC like transcriptional regulator: OBU42236.1, OBU42237.1, OBU42238.1, AYY26_06425, OBU41251.1, OBU41252.1, OBU40215.1, OBU40216.1, feoB, OBU37329.1, OBU46883.1
Iron transport, and FeoC like transcriptional regulator: OBU42236.1, OBU42237.1, OBU42238.1, feoB, OBU37329.1
Mixed, incl. beta-Lactam resistance, and Biotin-lipoyl like: mntH, OBU47483.1, OBU47484.1, AYY26_01580, OBU45132.1, OBU45133.1, OBU45134.1, OBU45136.1, yhjD, OBU45215.1, AYY26_03410, OBU43281.1, OBU43284.1, OBU43285.1, OBU43286.1, OBU42283.1, OBU41156.1, OBU41253.1, OBU41254.1, OBU41255.1, OBU41256.1, OBU41257.1, OBU41276.1, AYY26_06920, OBU40057.1, OBU40219.1, OBU40220.1, OBU40221.1, OBU38995.1, OBU37209.1, OBU37210.1, OBU37253.1, OBU37346.1, OBU37254.1, OBU37255.1, OBU36181.1, OBU46793.1, OBU45701.1, OBU45702.1, OBU44859.1, OBU44462.1, OBU44487.1, OBU44509.1, OBU44488.1, OBU44368.1, OBU43561.1, OBU43562.1, OBU43564.1, OBU43565.1, OBU43098.1, OBU43099.1, OBU43100.1, OBU43101.1, OBU43102.1, AYY26_21610
Mixed, incl. Biotin-lipoyl like, and Outer membrane efflux protein: OBU47483.1, OBU47484.1, AYY26_01580, OBU45132.1, OBU45133.1, OBU45134.1, OBU45136.1, yhjD, OBU45215.1, AYY26_03410, OBU43281.1, OBU43284.1, OBU43285.1, OBU43286.1, OBU42283.1, AYY26_06920, OBU40057.1, OBU40219.1, OBU40220.1, OBU40221.1, OBU37253.1, OBU37346.1, OBU37254.1, OBU37255.1, OBU46793.1, OBU45701.1, OBU45702.1, OBU44462.1, OBU44487.1, OBU44509.1, OBU44488.1, OBU44368.1, OBU43561.1, OBU43562.1, OBU43564.1, OBU43565.1, OBU43098.1, OBU43099.1, OBU43100.1, OBU43101.1, OBU43102.1
Mixed, incl. Biotin-lipoyl like, and MMPL family: OBU47483.1, OBU47484.1, AYY26_03410, OBU43281.1, OBU43284.1, OBU43285.1, OBU43286.1, OBU42283.1, OBU37253.1, OBU37346.1, OBU37254.1, OBU37255.1, OBU46793.1, OBU45701.1, OBU45702.1, OBU44462.1, OBU44487.1, OBU44509.1, OBU44488.1, OBU43561.1, OBU43562.1, OBU43564.1, OBU43565.1, OBU43098.1, OBU43099.1, OBU43100.1, OBU43101.1, OBU43102.1
Mixed, incl. MMPL family, and RND efflux pump, membrane fusion protein: AYY26_03410, OBU43281.1, OBU42283.1, OBU46793.1, OBU45701.1, OBU45702.1, OBU44462.1, OBU44487.1, OBU44509.1, OBU44488.1, OBU43561.1, OBU43562.1, OBU43564.1, OBU43565.1, OBU43098.1, OBU43099.1, OBU43100.1, OBU43101.1, OBU43102.1
MMPL family, and RND efflux pump, membrane fusion protein: AYY26_03410, OBU43281.1, OBU42283.1, OBU46793.1, OBU45701.1, OBU45702.1, OBU44462.1, OBU43561.1, OBU43562.1, OBU43564.1, OBU43565.1
MMPL family, and RND efflux pump, membrane fusion protein: OBU45701.1, OBU45702.1, OBU43561.1, OBU43562.1, OBU43564.1, OBU43565.1
Mixed, incl. AcrB/AcrD/AcrF family, and Outer membrane efflux protein: OBU43098.1, OBU43099.1, OBU43100.1, OBU43101.1, OBU43102.1
Mixed, incl. ABC-2 family transporter protein, and ABC-2 type transporter: OBU43284.1, OBU43285.1, OBU43286.1, OBU37253.1, OBU37346.1, OBU37254.1, OBU37255.1
Mixed, incl. Outer membrane efflux protein, and Peptidase C39 family: AYY26_01580, OBU45132.1, OBU45133.1, OBU45134.1, OBU45136.1, AYY26_06920, OBU40219.1, OBU40220.1, OBU40221.1, OBU44368.1
Mixed, incl. Peptidase C39 family, and Membrane fusion protein, biotin-lipoyl like domain: AYY26_01580, OBU45132.1, OBU45133.1, OBU45134.1, OBU45136.1
Outer membrane efflux protein, and Peptidase C39 family: AYY26_06920, OBU40219.1, OBU40220.1, OBU40221.1, OBU44368.1
Suppression of phagosomal maturation, and AraC-like ligand binding domain: OBU41156.1, OBU41253.1, OBU41254.1, OBU41255.1, OBU41256.1, OBU41257.1, OBU41276.1, OBU38995.1, OBU37209.1, OBU37210.1, OBU44859.1, AYY26_21610
Xenobiotic export from cell, and Sugar (and other) transporter: OBU41156.1, OBU41276.1, OBU37209.1, OBU37210.1, AYY26_21610
